Organism: Gallus gallus

Inferred computationally, by protein orthology, from the curated human pathway; names of forms and residue numbers follow that pathway's proteins.

Steps (the source gives no order):

Step 1. SLC8A1,2,3 exchange 3Na+ for Ca2+
Equation: 3 Na+ [extracellular region] + Ca2+ [cytosol] -> Ca2+ [extracellular region] + 3 Na+ [cytosol]
Enzyme or catalyst: SLC8A1,2,3 [plasma membrane], calcium:sodium antiporter activity
Activators (+): SRI [sarcoplasmic reticulum membrane]
Where:
  SLC8A1,2,3 = any of NCX1, SLC8A2, SLC8A3
PMID: 26421717, 1374913, 8021246, 12406570, 20298697

Step 2. Sequestration of Ca2+ to dense tubular network lumen
Equation: 2 H+ [platelet dense tubular network lumen] + 2 Ca2+ [cytosol] -> 2 H+ [cytosol] + 2 Ca2+ [platelet dense tubular network lumen]
Enzyme or catalyst: SERCAs [platelet dense tubular network membrane], P-type calcium transporter activity (EC 7.2.2.10)
Where:
  SERCAs = any of ATP2A2, ATP2A3
PMID: 7702581, 12167852, 2844796, 2953725

Step 3. PMCA extrusion of Ca2+
Equation: Ca2+ [cytosol] -> Ca2+ [extracellular region]
Enzyme or catalyst: PMCAs [plasma membrane], P-type calcium transporter activity (EC 7.2.2.10)
Where:
  PMCAs = any of Homologues of ATP2B1, ATP2B2, ATP2B4
  Homologues of ATP2B1 = any of ATP2B1
PMID: 15709690, 2844759, 6218823, 5961668

Participating genes (9): ATP2A2, ATP2A3, ATP2B1, ATP2B2, ATP2B4, NCX1, SLC8A2, SLC8A3, SRI

Pathway: Reduction of cytosolic Ca++ levels
Reactome R-GGA-418359

Parent pathway: Platelet calcium homeostasis

PMID: 18308196